Target: Cep131
Organism: Rattus norvegicus (translated from human by orthology)
Evidence: text mining, prediction, high-throughput screens or automatic expansion of pathway diagrams; not curated as such by hand
Identifier: D4AEL8

Text-mined or predicted regulation:
- Egf acts on Cep131 [BEL-Large-Corpus; PMID 17081983]
- Sp1 (Transcription factor Sp1) induces transcription of Cep131 [ExTRI; PMID 23137637]
- Transcription factors without a cited paper, each regulates transcription of Cep131: A0A8I5ZMQ8, E2f4, Egr1, Gata3, Mitf, Tfap2c [PAZAR, DoRothEA confidence D]; Cebpz, Nr2f1, Srebf2, Tfdp1 [ReMap, DoRothEA confidence D]; Fos [ENCODE-proximal, PAZAR, DoRothEA confidence D]; Irf3 [ARACNe-GTEx, ReMap, DoRothEA confidence C]; Nfyb [ENCODE-proximal]